Bacterial secretion system - Helicobacter suis
KEGG pathway hsh03070
Organism: Helicobacter suis (Prokaryotes > Bacteria > Campylobacterota > Helicobacter)
Projected from a reference pathway through KEGG orthologs, so not all of it need apply to this organism.
Class: Environmental Information Processing > Membrane transport

## Genes
* secA (NHP194022_08640): Preprotein translocase subunit SecA [K03070; EC 7.4.2.8]
* secD (NHP194022_13130): preprotein translocase subunit SecD [K03072]
* secE (NHP194022_14730): preprotein translocase subunit SecE [K03073]
* secF (NHP194022_13140): preprotein translocase subunit SecF [K03074]
* secY (NHP194022_00580): preprotein translocase subunit SecY [K03076]
* ffh (NHP194022_01290): Signal recognition particle protein [K03106; EC 3.6.5.4]
* ftsY (NHP194022_14250): fused signal recognition particle receptor [K03110]
* tatB (NHP194022_11680): sec-independent protein translocase protein TatB [K03117]
* tatC (NHP194022_11690): sec-independent protein translocase protein TatC [K03118]
* virB11-3 (NHP194022_06210): VirB11 type IV secretion ATPase VirB11-3 [K03196; EC 7.4.2.8]
* virD4-2 (NHP194022_03020): VirD4 coupling protein VirD2-2 [K03205; EC 7.4.2.8]
* NHP194022_16330: hypothetical protein [K03205; EC 7.4.2.8]
* yidC (NHP194022_06810): YidC/Oxa1 family membrane protein insertase [K03217]
